Pathway: Biosynthesis of vancomycin group antibiotics - Streptomyces scabiei
KEGG pathway scb01055
Organism: Streptomyces scabiei (Prokaryotes > Bacteria > Actinomycetota > Streptomyces)
The steps and any description are KEGG's general ones. This genome's genes are matched to them by orthology.
Class: Metabolism > Metabolism of terpenoids and polyketides

[Reactions]
  dTDP-glucose => dTDP-4-oxo-6-deoxy-D-glucose. dTDP-glucose <=> dTDP-4-oxo-6-deoxy-D-glucose + H2O (R06513, EC 4.2.1.46). Catalysed by dTDP-glucose 4,6-dehydratase: SCAB_84041, SCAB_21411.
  dTDP-4-oxo-6-deoxy-D-glucose => dTDP-3,4-dioxo-2,6-dideoxy-D-glucose. dTDP-4-oxo-6-deoxy-D-glucose <=> dTDP-3,4-dioxo-2,6-dideoxy-D-glucose + H2O (R05518, EC 4.2.1.159). Catalysed by dTDP-4-dehydro-6-deoxy-alpha-D-glucopyranose 2,3-dehydratase: SCAB_83991.

[Compounds on the reference map, across all species]
L-Tyrosine; Malonyl-CoA; dTDP-glucose; 3-(4-Hydroxyphenyl)pyruvate; (S)-4-Hydroxymandelate; 4-Hydroxyphenylglyoxylate; dTDP-3,4-dioxo-2,6-dideoxy-D-glucose; Vancomycin; dTDP-4-oxo-6-deoxy-D-glucose; Chloroeremomycin; 3,5-Dihydroxy-phenylglycine; dTDP-3-amino-2,3,6-trideoxy-4-keto-D-glucose; dTDP-3-amino-2,3,6-trideoxy-C-methyl-D-erythro-hexopyranos-4-ulose; dTDP-L-4-oxovancosamine; dTDP-L-epivancosamine; dTDP-L-vancosamine; L-4-Hydroxyphenylglycine; 3,5-Dihydroxyphenylacetyl-CoA; 3,5-Dihydroxyphenylglyoxylate

[Related pathways]
  Phenylalanine, tyrosine and tryptophan biosynthesis; Amino sugar and nucleotide sugar metabolism; Pyruvate metabolism
